Pathway: Proteoglycans in cancer - Prionailurus bengalensis (leopard cat)
KEGG pathway pbg05205
Organism: Prionailurus bengalensis (leopard cat) (Eukaryotes > Animals > Mammals > Carnivora)
The steps and any description are KEGG's general ones. This genome's genes are matched to them by orthology.
Class: Human Diseases > Cancer: overview

Interactions and regulation (reference wiring, genes placed by orthology)
- Key: -> activation, -| inhibition, => induced expression, =| repressed expression, --- binding, -+- dissociation, ..> indirect effect, -/- lost interaction, ... state change.
- HPSE/HPSE2 ... SDC1
- SDC1 -> MAPK1/MAPK3 (phosphorylation, indirect effect)
- MAPK1/MAPK3 => MMP9; PLAU; PLAUR (indirect effect)
- MMP9 -| SDC1
- ERBB2 -> GRB2
- ERBB2 --- CD44
- CD44 -> VAV2/VAV3/VAV1
- CD44 --- Hyaluronic acid
- VAV2/VAV3/VAV1 -> RAC1/122474541 [RAC1]
- GRB2 -> HRAS group (HRAS, KRAS, NRAS, RRAS, RRAS2, MRAS) (indirect effect)
- HRAS group -> BRAF/RAF1/ARAF
- BRAF/RAF1/ARAF -> MAP2K1/MAP2K2 (phosphorylation)
- MAP2K1/MAP2K2 -> MAPK1/MAPK3 (phosphorylation)
- SRC -> CTTN/HCLS1 (phosphorylation)
- COL1A1/COL1A2 -> ITGA2/ITGB1
- VTN -> ITGAV/ITGB3
- VTN --- Heparan sulfate
- Heparan sulfate --- ITGA2/ITGB1
- SDC1 -> ITGAV/ITGB3
- CD44 --- CDC42/122480120 [CDC42]; IQGAP1
- IQGAP1 -> MAPK1/MAPK3
- MAPK1/MAPK3 phosphorylates ELK1 and ESR1
- ESR1 => CCND1
- ELK1 => CCND1
- CDC42/122480120 [CDC42] -> PAK1
- PAK1 --- FLNA; TIAM1
- TIAM1 -> RAC1/122474541 [RAC1]
- RAC1/122474541 [RAC1] ..> PAK1
- the complex of CDC42/122480120 [CDC42] + IQGAP1 --- ACTB/ACTG1
- FN1 --- Heparan sulfate
- FN1 -> ITGAV/ITGB5
- Binding domain for HGF in heparin/heparan sulfate --- HGF
- HGF -> MET
- MET -> GAB1; GRB2
- BRAF/RAF1/ARAF -> MAPK1/MAPK3 (phosphorylation, indirect effect)
- GAB1 -> PIK3CD group (PIK3CD, PIK3CA, PIK3CB, PIK3R3, PIK3R2, PIK3R1)
- PIK3CD group -> AKT1/AKT3/AKT2 (phosphorylation, indirect effect)
- CD44 -> TIAM1; ARHGEF1; ARHGEF12
- ARHGEF12 -> RHOA
- RHOA -> PLCE1
- PLCE1 ..> ITPR1/ITPR2/ITPR3
- ITPR1/ITPR2/ITPR3 -> CAMK2D group (CAMK2D, CAMK2B, CAMK2A, CAMK2G) (indirect effect)
- CAMK2D group phosphorylates FLNA
- ARHGEF1 --- RHOA
- RHOA --- ROCK1/ROCK2
- ROCK1/ROCK2 ..> ANK1/ANK2/ANK3
- ROCK1/ROCK2 -> GAB1; SLC9A1; PPP1CC group (PPP1CC, PPP1CA, PPP1CB, PPP1R12A, PPP1R12B, PPP1R12C) (phosphorylation)
- ANK1/ANK2/ANK3 --- TIAM1
- FN1 -> ITGA5/ITGB1; SDC2
- SDC2 -> EZR; RDX; MSN
- EZR -> ACTB/ACTG1
- MSN -> ACTB/ACTG1
- RDX -> ACTB/ACTG1
- SDC1 -> WNT1
- WNT1 -> FZD2 group (FZD2, FZD3, FZD4, FZD8, FZD5, FZD6, FZD7, FZD1, FZD10, FZD9)
- FZD2 group -> CTNNB1 (indirect effect)
- CD44 --- ANK1/ANK2/ANK3
- ANK1/ANK2/ANK3 -> ITPR1/ITPR2/ITPR3
- CD44 --- NANOG/122469542 [NANOG]/122497548 [NANOG]; TWIST2/TWIST1
- NANOG/122469542 [NANOG]/122497548 [NANOG] --- the complex of DDX5 + DROSHA; STAT3
- FN1 --- Binding domain for FGF2 in heparin/heparan sulfate
- FN1 -> SDC4
- Binding domain for FGF2 in heparin/heparan sulfate --- FGF2
- FGF2 -> FGFR1
- FGFR1 -> FRS2; PLCG1/PLCG2
- PLCG1/PLCG2 -> PRKCA/PRKCB/PRKCG (indirect effect)
- FRS2 -> the complex of GRB2 + PTPN11/122479767 [PTPN11] (indirect effect)
- the complex of GRB2 + PTPN11/122479767 [PTPN11] -> SOS2/SOS1
- SOS2/SOS1 -> HRAS group
- HRAS group -> MAPK1/MAPK3 (phosphorylation, indirect effect)
- ITGA5/ITGB1 -> SRC
- SRC -> PTK2
- SDC4 -> PRKCA; NUDT16L1; PXN; PTK2
- the complex of EGFR + CAV1/CAV2/CAV3 ..> CD63
- Binding domain for FGF2 in heparin/heparan sulfate --- HBEGF
- FGFR1 -> MAPK1/MAPK3 (phosphorylation, indirect effect)
- HBEGF -> EGFR
- EGFR -> MAPK1/MAPK3 (phosphorylation, indirect effect)
- GPC1 -> HBEGF; FGF2
- DCN --- IGF1; EGFR; the complex of TLR2 + TLR4; ERBB2/ERBB3/ERBB4; MET
- DCN -| TGFB1
- IGF1 --- IGF1R
- IGF1R -> PIK3CD group (phosphorylation)
- PIK3CD group -> PDPK1 (indirect effect)
- AKT1/AKT3/AKT2 -> MTOR (indirect effect)
- MTOR -> RPS6KB2/RPS6KB1 (phosphorylation)
- RPS6KB2/RPS6KB1 -> the complex of EIF4B + RPS6/122480059 [RP-S6e]
- PDPK1 -> RPS6KB2/RPS6KB1 (indirect effect)
- EGFR -> CASP3; MAPK1/MAPK3 (indirect effect)
- MAPK1/MAPK3 => CDKN1A (indirect effect)
- ERBB2/ERBB3/ERBB4 -| CTNNB1; MYC; HIF1A (indirect effect)
- MYC => TFAP4
- TFAP4 -| CDKN1A
- CTNNB1 => VEGFA
- HIF1A => VEGFA
- the complex of TLR2 + TLR4 => PDCD4; TNF; IL12B (indirect effect)
- MET --- CBL
- CBL -| MYC; CTNNB1; HIF1A (indirect effect)
- CBL => TIMP3; THBS1 (indirect effect)
- THBS1 -| MMP2; MMP9
- MMP2 -| VEGFA
- VEGFA -| KDR
- MMP9 -| VEGFA
- TIMP3 -| MMP2; MMP9
- Heparan sulfate --- WNT1 group (WNT1, WNT2B, WNT2, WNT3A, WNT3, WNT4, WNT5B, WNT5A, WNT6, WNT7B, WNT7A, WNT8A, WNT8B, WNT9B, WNT9A, WNT10B, WNT10A, WNT11, WNT16)
- WNT1 group -> FZD2 group
- GPC3 -> IGF2; WNT1 group
- IGF2 -> IGF1R
- IGF1R -> MAPK1/MAPK3 (phosphorylation, indirect effect)
- SHH/IHH --- Heparan sulfate
- SHH/IHH -> GPC3
- SHH/IHH -+- PTCH1
- PTCH1 --- SMO
- LUM -> FASLG
- LUM -| MDM2; TGFB2
- FASLG -> FAS
- TGFB2 -> SMAD2 (phosphorylation, indirect effect)
- MDM2 -| TP53
- HSPG2 -> ITGA2/ITGB1; VEGFA
- HSPG2 ... HSPG2
- ITGA2/ITGB1 -> PTPN6; PRKACB/PRKACA
- PTPN6 -| KDR (dephosphorylation)
- PRKACB/PRKACA -> PTK2 (phosphorylation)
- PTK2 -> MAPK12 group (MAPK12, MAPK11, MAPK14, MAPK13)
- MAPK12 group -> HSPB2 (phosphorylation)
- VEGFA -> KDR
- Heparan sulfate --- VEGFA

Genes
- WNT2B (122480945): protein Wnt-2b [K00182]
- WNT2 (122488137): protein Wnt-2 [K00182]
- WNT3A (122485662): protein Wnt-3a isoform X1 [K00312]
- WNT3 (122485726): proto-oncogene Wnt-3 isoform X1 [K00312]
- WNT4 (122480068): protein Wnt-4 isoform X1 [K00408]
- WNT5B (122473283): protein Wnt-5b [K00444]
- WNT5A (122487341): protein Wnt-5a isoform X1 [K00444]
- WNT6 (122481782): protein Wnt-6 [K00445]
- WNT7B (122472908): protein Wnt-7b isoform X1 [K00572]
- WNT7A (122487553): protein Wnt-7a [K00572]
- WNT8A (122473140): LOW QUALITY PROTEIN: protein Wnt-8a [K00714]
- WNT8B (122492627): protein Wnt-8b [K00714]
- PIK3CD (122482064): phosphatidylinositol 4,5-bisphosphate 3-kinase catalytic subunit delta isoform isoform X1 [K00922; EC 2.7.1.153]
- PIK3CA (122491710): phosphatidylinositol 4,5-bisphosphate 3-kinase catalytic subunit alpha isoform [K00922; EC 2.7.1.153]
- PIK3CB (122491934): LOW QUALITY PROTEIN: phosphatidylinositol 4,5-bisphosphate 3-kinase catalytic subunit beta isoform [K00922; EC 2.7.1.153]
- WNT9B (122484683): protein Wnt-9b [K01064]
- WNT9A (122485671): protein Wnt-9a [K01064]
- PLCG1 (122496268): 1-phosphatidylinositol 4,5-bisphosphate phosphodiesterase gamma-1 isoform X1 [K01116; EC 3.1.4.11]
- PLAU (122493469): urokinase-type plasminogen activator isoform X1 [K01348; EC 3.4.21.73]
- WNT10B (122472343): protein Wnt-10b [K01357]
- WNT10A (122481783): protein Wnt-10a [K01357]
- 122474300: procathepsin L-like [K01365; EC 3.4.22.15]
- 122474348: procathepsin L-like isoform X1 [K01365; EC 3.4.22.15]
- 122474543: procathepsin L-like [K01365; EC 3.4.22.15]
- 122474608: LOW QUALITY PROTEIN: procathepsin L-like [K01365; EC 3.4.22.15]
- 122475308: procathepsin L [K01365; EC 3.4.22.15]
- 122475424: procathepsin L-like isoform X1 [K01365; EC 3.4.22.15]
- 122475447: procathepsin L-like [K01365; EC 3.4.22.15]
- 122475465: procathepsin L isoform X1 [K01365; EC 3.4.22.15]
- WNT11 (122483317): protein Wnt-11 [K01384]
- MMP2 (122494216): 72 kDa type IV collagenase [K01398; EC 3.4.24.24]
- MMP9 (122467326): matrix metalloproteinase-9 [K01403; EC 3.4.24.35]
- WNT16 (122488147): protein Wnt-16 [K01558]
- CTNNB1 (122492117): catenin beta-1 [K02105]
- CASP3 (122470647): caspase-3 isoform X1 [K02187; EC 3.4.22.56]
- FZD2 (122485689): frizzled-2 [K02235]
- FZD3 (122474036): frizzled-3 [K02329]
- FZD4 (122483240): frizzled-4 isoform X1 [K02354]
- FZD8 (122472158): frizzled-8 [K02375]
- FZD5 (122481701): frizzled-5 [K02375]
- FZD6 (122495693): frizzled-6 [K02376]
- FZD7 (122481650): frizzled-7 [K02432]
- FZD1 (122487862): frizzled-1 [K02432]
- PIK3R3 (122480440): phosphatidylinositol 3-kinase regulatory subunit gamma [K02649]
- PIK3R2 (122487093): phosphatidylinositol 3-kinase regulatory subunit beta [K02649]
- PIK3R1 (122489641): phosphatidylinositol 3-kinase regulatory subunit alpha isoform X1 [K02649]
- PRKCA (122485801): protein kinase C alpha type isoform X1 [K02677; EC 2.7.11.13]
- HRAS (122484176): GTPase HRas isoform X1 [K02833]
- FZD10 (122470117): frizzled-10 [K02842]
- FZD9 (122471360): frizzled-9 [K02842]
- RPS6 (122474867): 40S ribosomal protein S6 [K02991]
- 122480059: 40S ribosomal protein S6-like [K02991]
- SOS2 (122469065): son of sevenless homolog 2 isoform X1 [K03099]
- SOS1 (122497238): son of sevenless homolog 1 isoform X1 [K03099]
- TNF (122478253): tumor necrosis factor [K03156]
- WNT1 (122472345): proto-oncogene Wnt-1 [K03209]
- EIF4B (122473461): translation initiation factor 4B [K03258]
- DROSHA (122494966): ribonuclease 3 isoform X1 [K03685; EC 3.1.26.3]
- PLAUR (122493940): urokinase plasminogen activator surface receptor isoform X1 [K03985]
- PRKACB (122480698): cAMP-dependent protein kinase catalytic subunit beta isoform X1 [K04345; EC 2.7.11.11]
- PRKACA (122486980): cAMP-dependent protein kinase catalytic subunit alpha isoform X1 [K04345; EC 2.7.11.11]
- EGFR (122487677): LOW QUALITY PROTEIN: epidermal growth factor receptor [K04361; EC 2.7.10.1]
- FGFR1 (122473425): fibroblast growth factor receptor 1 isoform X1 [K04362; EC 2.7.10.1]
- GRB2 (122485897): growth factor receptor-bound protein 2 [K04364]
- BRAF (122488405): serine/threonine-protein kinase B-raf isoform X1 [K04365; EC 2.7.11.1]
- RAF1 (122487521): LOW QUALITY PROTEIN: RAF proto-oncogene serine/threonine-protein kinase [K04366; EC 2.7.11.1]
- MAP2K1 (122468485): dual specificity mitogen-activated protein kinase kinase 1 isoform X1 [K04368; EC 2.7.12.2]
- MAP2K2 (122486708): dual specificity mitogen-activated protein kinase kinase 2 isoform X1 [K04369; EC 2.7.12.2]
- MAPK1 (122470517): mitogen-activated protein kinase 1 [K04371; EC 2.7.11.24]
- MAPK3 (122471493): mitogen-activated protein kinase 3 isoform X1 [K04371; EC 2.7.11.24]
- ELK1 (122477978): ETS domain-containing protein Elk-1 [K04375]
- MYC (122495809): myc proto-oncogene protein [K04377]
- FASLG (122476073): tumor necrosis factor ligand superfamily member 6 [K04389]
- FAS (122492668): tumor necrosis factor receptor superfamily member 6 isoform X1 [K04390]
- RAC1 (122471262): ras-related C3 botulinum toxin substrate 1 isoform X1 [K04392]
- 122474541: LOW QUALITY PROTEIN: ras-related C3 botulinum toxin substrate 1-like [K04392]
- CDC42 (122480065): cell division control protein 42 homolog isoform X1 [K04393]
- 122480120: LOW QUALITY PROTEIN: cell division control protein 42 homolog [K04393]
- PAK1 (122483301): serine/threonine-protein kinase PAK 1 [K04409; EC 2.7.11.1]
- FLNA (122476821): filamin-A isoform X1 [K04437]
- MAPK12 (122472987): mitogen-activated protein kinase 12 [K04441; EC 2.7.11.24]
- MAPK11 (122472989): mitogen-activated protein kinase 11 isoform X1 [K04441; EC 2.7.11.24]
- MAPK14 (122490348): mitogen-activated protein kinase 14 isoform X1 [K04441; EC 2.7.11.24]
- MAPK13 (122490350): mitogen-activated protein kinase 13 isoform X1 [K04441; EC 2.7.11.24]
- TP53 (122484900): cellular tumor antigen p53 isoform X1 [K04451]
- AKT1 (122469592): RAC-alpha serine/threonine-protein kinase isoform X1 [K04456; EC 2.7.11.1]
- AKT3 (122476061): RAC-gamma serine/threonine-protein kinase isoform X1 [K04456; EC 2.7.11.1]
- AKT2 (122494042): RAC-beta serine/threonine-protein kinase isoform X1 [K04456; EC 2.7.11.1]
- SMAD2 (122470746): mothers against decapentaplegic homolog 2 isoform X1 [K04500]
- CCND1 (122484101): G1/S-specific cyclin-D1 [K04503]
- RHOA (122488710): transforming protein RhoA [K04513]
- ROCK1 (122470622): LOW QUALITY PROTEIN: rho-associated protein kinase 1 [K04514; EC 2.7.11.39]
- CAMK2D (122476883): calcium/calmodulin-dependent protein kinase type II subunit delta isoform X1 [K04515; EC 2.7.11.17]
- CAMK2B (122487629): calcium/calmodulin-dependent protein kinase type II subunit beta isoform X1 [K04515; EC 2.7.11.17]
- CAMK2A (122493437): calcium/calmodulin-dependent protein kinase type II subunit alpha isoform X1 [K04515; EC 2.7.11.17]
- CAMK2G (122493468): calcium/calmodulin-dependent protein kinase type II subunit gamma isoform X1 [K04515; EC 2.7.11.17]
- DCN (122472474): decorin [K04660]
- RPS6KB2 (122484054): ribosomal protein S6 kinase beta-2 isoform X1 [K04688; EC 2.7.11.1]
- RPS6KB1 (122485296): ribosomal protein S6 kinase beta-1 isoform X1 [K04688; EC 2.7.11.1]
- STAT3 (122485601): signal transducer and activator of transcription 3 isoform X1 [K04692]
- CBL (122483059): E3 ubiquitin-protein ligase CBL isoform X1 [K04707; EC 2.3.2.27]
- ITPR1 (122487457): inositol 1,4,5-trisphosphate receptor type 1 isoform X1 [K04958]
- ITPR2 (122472170): inositol 1,4,5-triphosphate receptor type 2 [K04959]
- ITPR3 (122489417): inositol 1,4,5-trisphosphate receptor type 3 isoform X1 [K04960]
- ERBB2 (122485481): receptor tyrosine-protein kinase erbB-2 isoform X1 [K05083; EC 2.7.10.1]
- ERBB3 (122473747): receptor tyrosine-protein kinase erbB-3 [K05084; EC 2.7.10.1]
- ERBB4 (122481727): receptor tyrosine-protein kinase erbB-4 isoform X1 [K05085; EC 2.7.10.1]
- IGF1R (122468290): insulin-like growth factor 1 receptor [K05087; EC 2.7.10.1]
- KDR (122478869): vascular endothelial growth factor receptor 2 [K05098; EC 2.7.10.1]
- MET (122488133): hepatocyte growth factor receptor [K05099; EC 2.7.10.1]
- IL12B (122493041): interleukin-12 subunit beta [K05425]
- VEGFA (122489562): vascular endothelial growth factor A isoform X1 [K05448]
- IGF1 (122472604): insulin-like growth factor I isoform X1 [K05459]
- HGF (122487823): hepatocyte growth factor isoform X1 [K05460]
- ACTB (122471245): actin beta/gamma 1 [K05692]
- ACTG1 (122485935): actin beta/gamma 1 [K05692]
- PTPN6 (122472392): tyrosine-protein phosphatase non-receptor type 6 isoform X1 [K05697; EC 3.1.3.48]
- SRC (122496297): proto-oncogene tyrosine-protein kinase Src isoform X1 [K05704; EC 2.7.10.2]
- FN1 (122481737): fibronectin isoform X1 [K05717]
- ITGB1 (122473976): integrin beta-1 isoform X1 [K05719]
- PTK2 (122495851): focal adhesion kinase 1 isoform X1 [K05725; EC 2.7.10.2]
- VAV2 (122475194): guanine nucleotide exchange factor VAV [K05730]
- VAV3 (122480861): guanine nucleotide exchange factor VAV [K05730]
- VAV1 (122486803): guanine nucleotide exchange factor VAV [K05730]
- TIAM1 (122491249): T-lymphoma invasion and metastasis-inducing protein 1 [K05731]
- SLC9A1 (122480146): sodium/hydrogen exchanger 1 [K05742]
- PXN (122470298): paxillin isoform X1 [K05760]
- RDX (122482929): radixin [K05762]
- MSN (122477384): moesin [K05763]
- PLCG2 (122494519): 1-phosphatidylinositol 4,5-bisphosphate phosphodiesterase gamma-2 [K05859; EC 3.1.4.11]
- PLCE1 (122493047): 1-phosphatidylinositol 4,5-bisphosphate phosphodiesterase epsilon-1 isoform X1 [K05860; EC 3.1.4.11]
- CTTN (122484099): src substrate cortactin isoform X1 [K06106]
- HCLS1 (122491495): hematopoietic lineage cell-specific protein [K06106]
- PTCH1 (122475073): LOW QUALITY PROTEIN: protein patched homolog 1 [K06225]
- SMO (122488252): smoothened homolog [K06226]
- COL1A1 (122486092): collagen alpha-1(I) chain isoform X1 [K06236]
- COL1A2 (122487891): collagen alpha-2(I) chain isoform X1 [K06236]
- VTN (122485171): vitronectin [K06251]
- HSPG2 (122480058): basement membrane-specific heparan sulfate proteoglycan core protein [K06255]
- CD44 (122483700): CD44 antigen isoform X1 [K06256]
- SDC1 (122497420): syndecan-1 [K06257]
- PPP1CC (122470216): serine/threonine-protein phosphatase PP1-gamma catalytic subunit [K06269; EC 3.1.3.16]
- PPP1CA (122484053): serine/threonine-protein phosphatase PP1-alpha catalytic subunit [K06269; EC 3.1.3.16]
- PPP1CB (122497307): serine/threonine-protein phosphatase PP1-beta catalytic subunit [K06269; EC 3.1.3.16]
- PPP1R12A (122472249): protein phosphatase 1 regulatory subunit 12A isoform X1 [K06270]
- PDPK1 (122471796): 3-phosphoinositide-dependent protein kinase 1 isoform X1 [K06276; EC 2.7.11.1]
- CAV1 (122488132): caveolin-1 [K06278]
- ITGA2 (122493943): integrin alpha-2 [K06481]
- ITGA5 (122473531): integrin alpha-5 [K06484]
- ITGAV (122481545): integrin alpha-V [K06487]
- ITGB3 (122485742): integrin beta-3 [K06493]
- CD63 (122473720): CD63 antigen isoform X1 [K06497]
- ITGB5 (122491534): integrin beta-5 isoform X1 [K06588]
- CDKN1A (122489448): cyclin-dependent kinase inhibitor 1 [K06625]
- MDM2 (122474007): E3 ubiquitin-protein ligase Mdm2 isoform X1 [K06643; EC 2.3.2.27]
- MTOR (122479919): serine/threonine-protein kinase mTOR isoform X1 [K07203; EC 2.7.11.1]
- PTPN11 (122470240): tyrosine-protein phosphatase non-receptor type 11 isoform X1 [K07293; EC 3.1.3.48]
- 122479767: tyrosine-protein phosphatase non-receptor type 11-like [K07293; EC 3.1.3.48]
- ARHGEF12 (122483076): LOW QUALITY PROTEIN: rho guanine nucleotide exchange factor 12 [K07532]
- KRAS (122473961): GTPase KRas [K07827]
- NRAS (122480981): GTPase NRas [K07828]
- RRAS (122493859): ras-related protein R-Ras [K07829]
- RRAS2 (122483585): ras-related protein R-Ras2 isoform X1 [K07830]
- MRAS (122491939): ras-related protein M-Ras isoform X1 [K07831]
- HPSE (122478708): heparanase [K07964; EC 3.2.1.166]
- HPSE2 (122493114): inactive heparanase-2 [K07965; EC 3.2.1.-]
- EZR (122490136): ezrin [K08007]
- GPC1 (122481987): glypican-1 [K08107]
- GPC3 (122477593): glypican-3 isoform X1 [K08109]
- LUM (122472473): lumican [K08122]
- HIF1A (122469188): hypoxia-inducible factor 1-alpha [K08268]
- HBEGF (122481122): proheparin-binding EGF-like growth factor [K08523]
- ESR1 (122490107): estrogen receptor [K08550]
- ARAF (122477714): serine/threonine-protein kinase A-Raf [K08845; EC 2.7.11.1]
- TWIST2 (122481979): twist-related protein 2 [K09069]
- TWIST1 (122487971): twist-related protein 1 [K09069]
- TFAP4 (122471734): transcription factor AP-4 isoform X1 [K09108]
- ANK2 (122476996): ankyrin-2 [K09255]
- ANK3 (122492782): ankyrin-3 [K09259]
- HOXD10 (122481486): homeobox protein Hox-D10 [K09295]
- HSPB2 (122482947): heat shock protein beta-2 [K09543]
- GAB1 (122476006): GRB2-associated-binding protein 1 [K09593]
- TLR2 (122475284): toll-like receptor 2 [K10159]
- TLR4 (122475419): toll-like receptor 4 isoform X1 [K10160]
- 122469542: LOW QUALITY PROTEIN: homeobox protein NANOG-like [K10164]
- NANOG (122473949): homeobox protein NANOG [K10164]
- 122497548: homeobox protein NANOG-like [K10164]
- ANK1 (122473052): ankyrin-1 [K10380]
- SHH (122488366): sonic hedgehog protein [K11988]
- IHH (122481788): indian hedgehog protein [K11989]
- PPP1R12B (122475957): protein phosphatase 1 regulatory subunit 12B isoform X1 [K12329]
- ARHGEF1 (122493965): rho guanine nucleotide exchange factor 1 isoform X1 [K12330]
- FRS2 (122474027): fibroblast growth factor receptor substrate 2 [K12461]
- DDX5 (122485783): probable ATP-dependent RNA helicase DDX5 isoform X1 [K12823; EC 5.6.2.7]
- CAV2 (122488131): caveolin-2 isoform X1 [K12958]
- CAV3 (122487467): caveolin-3 [K12959]
- TGFB1 (122494005): transforming growth factor beta-1 proprotein isoform X1 [K13375]
- TGFB2 (122476025): transforming growth factor beta-2 proprotein isoform X1 [K13376]
- IGF2 (122484126): insulin-like growth factor II isoform X1 [K13769]
- SDC2 (122495633): syndecan-2 [K16336]
- SDC4 (122496216): syndecan 4 [K16338]
- IQGAP1 (122467525): Ras GTPase-activating-like protein IQGAP1 [K16848]
- THBS1 (122468795): thrombospondin-1 [K16857]
- PDCD4 (122493243): programmed cell death protein 4 [K16865]
- TIMP3 (122472676): metalloproteinase inhibitor 3 [K16866]
- NUDT16L1 (122471719): NUDT16-like protein 1 [K16867]
- ROCK2 (122497462): rho-associated protein kinase 2 isoform X1 [K17388; EC 2.7.11.39]
- PPP1R12C (122493745): protein phosphatase 1 regulatory subunit 12C isoform X1 [K17457]
- FGF2 (122469044): LOW QUALITY PROTEIN: fibroblast growth factor 2 [K18497]
- PRKCB (122471545): protein kinase C beta type isoform X1 [K19662; EC 2.7.11.13]
- PRKCG (122494748): protein kinase C gamma type [K19663; EC 2.7.11.13]
